One subsystem of Oscillatoria_sp__PCC_6506__Oscillatoria_sp__PCC_9029_net_KBase_model (jackmeersman/ComputationalBiologyResearch), a genome-scale metabolic model of Kamptonema sp. PCC 6506: 10 reactions and 3 genes.
The model file names no subsystems; reactions are grouped by the subsystem or pathway that their identifiers have in BiGG, VMH, KEGG or MetaCyc, so a group may be only a fragment of its pathway.

- H2O + NAD + 3-Methylsalicylaldehyde <-> NADH + 2 H+ + 3-Methylsalicylate in the cytosol_0. rxn04723 (EC 1.2.1.-), encoded by kb|g.595.peg.2999.
- NADH + O2 + 2 H+ + 3-Methylsalicylate -> H2O + NAD + CO2 + 3-Methylcatechol in the cytosol_0. salicylate NADH oxygen oxidoreductase 1 hydroxylating decarboxylating (EC 1.14.13.1), encoded by kb|g.595.peg.5836.
- NAD + (2-Naphthyl)methanol <-> NADH + H+ + 2-Naphthaldehyde in the cytosol_0. 2 naphthylmethanol NAD oxidoreductase (EC 1.1.1.1), encoded by kb|g.595.peg.5205.
- H2O + NAD + 2-Naphthaldehyde <-> NADH + 2 H+ + 2-Naphthoic acid in the cytosol_0. rxn04737 (EC 1.2.1.-), encoded by kb|g.595.peg.2999.
- H2O + NAD + Salicylaldehyde <-> NADH + 2 H+ + SALC in the cytosol_0. salicylaldehyde:NAD+ oxidoreductase (EC 1.2.1.-, 1.2.1.65), encoded by kb|g.595.peg.2999.
- NADH + O2 + 2 H+ + m-Cresotic acid -> H2O + NAD + CO2 + 4-Methylcatechol in the cytosol_0. salicylate NADH oxygen oxidoreductase 1 hydroxylating decarboxylating (EC 1.14.13.1), encoded by kb|g.595.peg.5836.
- NAD + 1-Naphthalenemethanol <-> NADH + H+ + 1-Naphthaldehyde in the cytosol_0. 1 hydroxymethylnaphthalene NAD oxidoreductase (EC 1.1.1.1), encoded by kb|g.595.peg.5205.
- H2O + NAD + 1-Naphthaldehyde <-> NADH + 2 H+ + 1-Naphthoic acid in the cytosol_0. rxn04727 (EC 1.2.1.-), encoded by kb|g.595.peg.2999.
- H2O + NAD + 4-Hydroxymethylsalicylaldehyde <-> NADH + 2 H+ + 4-Hydroxymethylsalicylate in the cytosol_0. rxn04744 (EC 1.2.1.-), encoded by kb|g.595.peg.2999.
- NADH + O2 + 2 H+ + 4-Hydroxymethylsalicylate -> H2O + NAD + CO2 + 4-Hydroxymethylcatechol in the cytosol_0. salicylate NADH oxygen oxidoreductase 1 hydroxylating decarboxylating (EC 1.14.13.1), encoded by kb|g.595.peg.5836.

Subsystem: Naphthalene degradation